7,8-dihydroneopterin triphosphate biosynthesis in Lasiodiplodia theobromae

Class: Cofactor biosynthesis. Proteins placed by automatic annotation (unreviewed entries).

Other members. Genes: gch-1 (DBV05_g3182, A0A5N5DJS4)
